# atrial standstill 1

Organism: Mus musculus
Source: Rat Genome Database disease ontology annotations
Evidence codes: ISO sequence orthology

A heart conduction disease that is characterized by a transient or permanent absence of electrical and mechanical atrial activity and that has material basis in coinheritance of a variant in the SCN5A gene in combination with a rare connexin-40 genotype.

Genes annotated directly (3):
- Gja5 (gap junction protein, alpha 5): ISO from CTD; ISO from OMIM; ISO from ClinVar PMID:16790700
- Nppa (natriuretic peptide type A): ISO from CTD
- Scn5a (sodium channel, voltage-gated, type V, alpha): ISO from ClinVar PMID:16188595

Identifier: DOID:0080662
Synonyms: Atrial Cardiomyopathy with Heart Block; Atrial Standstill; Atrial Standstill 1, Digenic; ATRST1; familial cardiomyopathy with conduction disturbance
Parent terms: is a autosomal dominant disease; is a heart conduction disease; is a Atrial Dilation and Standstill; is a Heart Block
